Reactions with no subsystem in Desulfovirgula thermocuniculi DSM 16036
Subsystem of EMBL GEMs Desulfovirgula thermocuniculi DSM 16036, a genome-scale metabolic model of Desulfovirgula thermocuniculi DSM 16036. It holds 21 reactions and 19 genes.

reaction | equation | compartment | EC | gene rule | PMID
Alcohol dehydrogenase (propanol) | NAD+ + 1-Propanol ⇌ H+ + NADH + Propanal | cytosol | 1.1.1.202 | WP_027719073.1 | -
Alcohol dehydrogenase (butanol) NADP depnedent | NADP+ + Butanol → Butanal + H+ + NADPH | cytosol | 1.1.1, 1.1.1.-, 1.1.1.1 | WP_051275966.1 | -
Arsenate reductase (thioredoxin) | Arsenate + Reduced thioredoxin → Arsenite + H2O + Oxidized thioredoxin | cytosol | 1.20.4.4 | WP_027717918.1 | -
4 carboxymuconolactone decarboxylase | 4-Carboxymuconolactone → CO2 + H+ + 5-Oxo-4,5-dihydrofuran-2-acetate | cytosol | 4.1.1.44 | WP_027718958.1 | -
Cysteine transaminase irreversible | L-Glutamate + Mercaptopyruvate → 2-Oxoglutarate + L-Cysteine | cytosol | 2.6.1.3 | - | -
SCYSSL | 2 Reduced glutathione + S-Sulfo-L-cysteine ⇌ L-Cysteine + Oxidized glutathione + H+ + Sulfite | cytosol | - | - | -
Biomass reaction | 0.000215957 10-Formyltetrahydrofolate + 0.497466 L-Alanine + 0.000215957 S-Adenosyl-L-methionine + 0.286451 L-Arginine + 0.233442 L-Asparagine + 0.233442 L-Aspartate + 52.4155 ATP + 0.00504062 Calcium + 0.00504062 Chloride + 0.000557809 CoA + 9.68419e-05 Co2+ + 0.129292 CTP + 0.000686609 Cu2+ + 0.0886878 L-Cysteine + 0.0253397 DATP + 0.0261638 DCTP + 0.0261638 DGTP + 0.0253397 DTTP + 0.000215957 FAD + 0.00650293 Fe2+ + 0.00756142 Fe3+ + 0.254849 L-Glutamine + 0.254849 L-Glutamate + 0.59329 Glycine + 0.208303 GTP + 47.0666 H2O + 0.0917461 L-Histidine + 0.281354 L-Isoleucine + 0.189029 Potassium + 0.436303 L-Leucine + 0.332324 L-Lysine + 0.148832 L-Methionine + 0.00840103 Magnesium + 0.000215957 5,10-Methylenetetrahydrofolate + 0.000669178 Mn2+ + 9.68419e-05 Menaquinol 8 + 0.00177318 NAD+ + 0.000432883 NADP+ + 0.179414 L-Phenylalanine + 0.214074 L-Proline + 0.000215957 Pyridoxal 5'-phosphate + 0.000215957 Riboflavin + 0.208977 L-Serine + 0.004201 Sulfate + 0.000215957 5,6,7,8-Tetrahydrofolate + 0.000215957 Thiamine diphosphate + 0.245675 L-Threonine + 0.0550478 L-Tryptophan + 0.133541 L-Tyrosine + 0.0968419 Undecaprenyl-diphospho-N-acetylmuramoyl-(N-acetylglucosamine)-L-ala-D-glu-meso-2,6-diaminopimeloyl-D-ala-D-ala + 0.139553 UTP + 0.409798 L-Valine + 0.000330231 Zinc → 52.2462 ADP + 52.2462 H+ + 52.242 Phosphate + 0.749462 Diphosphate | cytosol | - | - | -
3 hydroxyacyl CoA dehydratase  3 hydroxydodecanoyl CoA | (S)-3-Hydroxydodecanoyl-CoA ⇌ H2O + Trans Dodec 2 enoyl CoA | cytosol | - | WP_027717058.1 or WP_027718207.1 | -
Glutaredoxin reductase | Glutaredoxin (oxidized) + 2 Reduced glutathione → Glutaredoxin (reduced) + Oxidized glutathione | cytosol | 1.8.4.2 | WP_084413558.1 | -
3 hydroxyacyl CoA dehydrogenase  acetoacetyl CoA | Acetoacetyl-CoA + H+ + NADH ⇌ NAD+ + S 3 Hydroxybutyryl CoA | cytosol | - | WP_027718114.1 or WP_035107574.1 | -
3 hydroxyacyl CoA dehydratase  3 hydroxybutanoyl CoA | S 3 Hydroxybutyryl CoA ⇌ Crotonoyl-CoA + H2O | cytosol | - | WP_027717058.1 or WP_027718207.1 | -
Hydroxymethylglutaryl CoA synthase (ir) | Acetoacetyl-CoA + Acetyl-CoA + H2O → CoA + H+ + Hydroxymethylglutaryl CoA | cytosol | 2.3.3.10 | WP_035107449.1 | -
IMP cyclohydrolase | 5-Formamido-1-(5-phospho-D-ribosyl)imidazole-4-carboxamide → H2O + IMP | cytosol | 3.5.4.10 | WP_027717807.1 | -
Acetohydroxy acid isomeroreductase | (S)-2-Acetolactate + H+ + NADPH → (R)-2,3-Dihydroxy-3-methylbutanoate + NADP+ | cytosol | 1.1.1.86 | WP_027717594.1 | -
OP4ENH3 | H2O + 2-Oxopent-4-enoate → 4-Hydroxy-2-oxopentanoate | cytosol | 4.2.1.80 | WP_027718374.1 | -
HOPNTAL3 | 4-Hydroxy-2-oxopentanoate → Acetaldehyde + Pyruvate | cytosol | 4.1.3.39 | WP_027718372.1 | -
Acetaldehyde:ferredoxin oxidoreductase | Acetaldehyde + H2O + Ferredoxin (oxidized form 4:2) → Acetate + 3 H+ + Ferredoxin (reduced form 4:2) | cytosol | - | WP_027717913.1 | -
Ferredoxin : nadp reductase | H+ + NADH + 2 NADP+ + Ferredoxin (reduced form 4:2) → NAD+ + 2 NADPH + Ferredoxin (oxidized form 4:2) | cytosol | - | WP_027719268.1 | -
Oxygen Independent coproporphyrinogen-III oxidase | 2 S-Adenosyl-L-methionine + Coproporphyrinogen III + 2 NADPH + 2 Ferredoxin (oxidized form 4:2) → 2 CO2 + 2 5'-Deoxyadenosine + 2 H+ + 2 L-Methionine + 2 NADP+ + Protoporphyrinogen IX + 2 Ferredoxin (reduced form 4:2) | cytosol | - | WP_027717865.1 | -
Phosphoglycerate kinase | 3-Phospho-D-glyceroyl phosphate + ADP ⇌ 3-Phospho-D-glycerate + ATP | cytosol | - | WP_027717684.1 | -
Phosphoglycerate mutase | 3-Phospho-D-glycerate ⇌ D-Glycerate 2-phosphate | cytosol | 5.4.2.12 | WP_027717521.1 | -

Genes: WP_027719073.1, WP_051275966.1, WP_027717913.1, WP_027717918.1, WP_027718958.1, WP_027717865.1, WP_027717058.1, WP_027718207.1, WP_027719268.1, WP_084413558.1, WP_027718114.1, WP_035107574.1, WP_035107449.1, WP_027718372.1, WP_027717807.1, WP_027717594.1, WP_027718374.1, WP_027717684.1, WP_027717521.1